Sphingolipid metabolism - Takifugu rubripes (torafugu)
KEGG pathway tru00600
Organism: Takifugu rubripes (torafugu) (Eukaryotes > Animals > Fishes > other Teleostei)
Derived from the reference map by orthology, which does not show that the pathway is active here.
Class: Metabolism > Lipid metabolism

Sphingosine biosynthesis (module M00099, complete in this genome):
1) Palmitoyl-CoA => 3-Dehydrosphinganine. Palmitoyl-CoA + L-Serine <=> 3-Dehydrosphinganine + CoA + CO2 (R01281, EC 2.3.1.50). Catalysed by serine palmitoyltransferase: sptlc2b (101061430), sptlc3 (101068684), 101069659, sptlc1 (101076263).
2) 3-Dehydrosphinganine => Sphinganine. Sphinganine + NADP+ <=> 3-Dehydrosphinganine + NADPH + H+ (R02978, EC 1.1.1.102). Catalysed by 3-dehydrosphinganine reductase: kdsr (101069480).
3) Sphinganine => Dihydroceramide. Acyl-CoA + Sphinganine <=> CoA + Dihydroceramide (R06517, EC 2.3.1.291, 2.3.1.297, 2.3.1.298, 2.3.1.299). Catalysed by sphingoid base N-stearoyltransferase: cers1 (101079773); sphingoid base N-palmitoyltransferase: cers5 (101069548), cers6 (101069883), 105416273; very-long-chain ceramide synthase: cers4a (101062351), 101067286, cers2b (101073186), cers2a (101079149); very-long-chain ceramide synthase / ultra-long-chain ceramide synthase: cers3b (101066117).
4) Dihydroceramide => N-Acylsphingosine. Dihydroceramide + 2 Ferrocytochrome b5 + Oxygen + 2 H+ <=> N-Acylsphingosine + 2 Ferricytochrome b5 + 2 H2O (R06519, EC 1.14.19.17). Catalysed by sphingolipid 4-desaturase/C4-monooxygenase: degs2 (101071715), 101072518, 115249571.
5) N-Acylsphingosine => Sphingosine. N-Acylsphingosine + H2O <=> Fatty acid + Sphingosine (R01494, EC 3.5.1.23). Catalysed by alkaline ceramidase: acer1 (101069568), acer2 (101077052); acid ceramidase: asah1b (101065149); neutral ceramidase: asah2 (101072604).

Lactosylceramide biosynthesis (module M00066, complete in this genome):
1) N-Acylsphingosine => Glucosylceramide. UDP-glucose + N-Acylsphingosine <=> UDP + Glucosylceramide (R01497, EC 2.4.1.80). Catalysed by ceramide glucosyltransferase: ugcg (101072914).
2) Glucosylceramide => Lactosylceramide. Glucosylceramide + UDP-alpha-D-galactose <=> Lactosylceramide + UDP (R03354, EC 2.4.1.274). Catalysed by beta-1,4-galactosyltransferase 6: b4galt6 (101067520); beta-1,4-galactosyltransferase 5: b4galt5 (101064617).

Sphingosine degradation (module M00100, complete in this genome):
1) Sphingosine => Sphingosine 1-phosphate. Sphingosine + ATP <=> Sphingosine 1-phosphate + ADP (R01926, EC 2.7.1.91). Catalysed by sphingosine kinase: sphk1 (101062830), sphk2 (101078125).
2) Sphingosine 1-phosphate => Ethanolamine phosphate. Sphingosine 1-phosphate <=> Ethanolamine phosphate + Hexadecenal (R06516, EC 4.1.2.27). Catalysed by sphinganine-1-phosphate aldolase: sgpl1 (101069731).

Sulfoglycolipids biosynthesis, ceramide/1-alkyl-2-acylglycerol => sulfatide/seminolipid (module M00067, complete in this genome):
1) N-Acylsphingosine => Galactosylceramide. UDP-alpha-D-galactose + N-Acylsphingosine <=> UDP + Galactosylceramide (R01500, EC 2.4.1.47). Catalysed by ceramide galactosyltransferase: ugt8 (101064956).
2) Galactosylceramide => Sulfatide. 3'-Phosphoadenylyl sulfate + Galactosylceramide <=> Adenosine 3',5'-bisphosphate + Sulfatide (R04017, EC 2.8.2.11). Catalysed by galactosylceramide sulfotransferase: gal3st1a (101078195), gal3st1b (101078688).
3) New starting compound: 1-Alkyl-2-acylglycerol => Galactosyl-1-alkyl-2-acylglycerol. 1-Alkyl-2-acylglycerol + UDP-alpha-D-galactose <=> Galactosyl-1-alkyl-2-acylglycerol + UDP (R10804, EC 2.4.1.47). Catalysed by ceramide galactosyltransferase: ugt8.
4) Galactosyl-1-alkyl-2-acylglycerol => Seminolipid. 3'-Phosphoadenylyl sulfate + Galactosyl-1-alkyl-2-acylglycerol <=> Adenosine 3',5'-bisphosphate + Seminolipid (R10805, EC 2.8.2.11). Catalysed by galactosylceramide sulfotransferase: gal3st1a, gal3st1b.

Further reactions:
* Dihydroceramide => Sphinganine. Dihydroceramide + H2O <=> Fatty acid + Sphinganine (R06518, EC 3.5.1.23). Catalysed by dihydroceramidase: acer3 (101074665); acid ceramidase: asah1b; neutral ceramidase: asah2.
* Sphinganine => Sphinganine 1-phosphate. ATP + Sphinganine <=> ADP + Sphinganine 1-phosphate (R02976, EC 2.7.1.91). Catalysed by sphingosine kinase: sphk1, sphk2.
* Sphinganine 1-phosphate => Ethanolamine phosphate. Sphinganine 1-phosphate <=> Ethanolamine phosphate + Hexadecanal (R02464, EC 4.1.2.27). Catalysed by sphinganine-1-phosphate aldolase: sgpl1.
* Sphinganine 1-phosphate => Sphinganine. Sphinganine 1-phosphate + H2O <=> Sphinganine + Orthophosphate (R06520, EC 3.1.3.4). Catalysed by phospholipid phosphatase: 101065874, 101066162, plpp2b (101070467), 101070779, plpp3 (101075847), ppap2d (101077623), plpp1a (101079363); sphingosine-1-phosphate phosphatase 1: 101069308, sgpp1b (101073941); sphingosine-1-phosphate phosphotase 2: sgpp2 (101075825).
* Phytoceramide => Phytosphingosine. Phytoceramide + H2O <=> Fatty acid + Phytosphingosine (R06528, EC 3.5.1.23). Catalysed by acid ceramidase: asah1b; neutral ceramidase: asah2.
* N-Acylsphingosine => Ceramide 1-phosphate. ATP + N-Acylsphingosine <=> ADP + Ceramide 1-phosphate (R01495, EC 2.7.1.138). Catalysed by ceramide kinase: 101066930, cerk (101071768), 101075523, 115248180.
* Ceramide 1-phosphate => N-Acylsphingosine. Ceramide 1-phosphate + H2O <=> N-Acylsphingosine + Orthophosphate (R06522, EC 3.1.3.4). Catalysed by phospholipid phosphatase: 101065874, 101066162, plpp2b, 101070779, plpp3, ppap2d, plpp1a; sphingosine-1-phosphate phosphatase 1: 101069308, sgpp1b; sphingosine-1-phosphate phosphotase 2: sgpp2.
* Galactosylceramide => N-Acylsphingosine. Galactosylceramide + H2O <=> D-Galactose + N-Acylsphingosine (R03617, EC 3.2.1.46). Catalysed by galactosylceramidase: galcb (101074089).
* Sphingomyelin => N-Acylsphingosine. Sphingomyelin + H2O <=> N-Acylsphingosine + Choline phosphate (R02541, EC 3.1.4.12). Catalysed by sphingomyelin phosphodiesterase: smpd1 (101061586); sphingomyelin phosphodiesterase 2: smpd2b (101066148); sphingomyelin phosphodiesterase 3: smpd3 (101064377), smpd5 (101079664); sphingomyelin phosphodiesterase 4: smpd4 (101069341); ectonucleotide pyrophosphatase/phosphodiesterase family member 7: 101073134, enpp7 (101075111).
* N-Acylsphingosine <=> Sphingomyelin. N-Acylsphingosine + Phosphatidylcholine <=> Sphingomyelin + 1,2-Diacyl-sn-glycerol (R08969, EC 2.7.8.27). Catalysed by sphingomyelin synthase / ceramide phosphoethanolamine synthase / phosphatidylethanolamine phospholipase C: sgms1a (101061029), 101062959, sgms2a (101064260).
* N-Acylsphingosine => Ceramide phosphoethanolamine. Phosphatidylethanolamine + N-Acylsphingosine <=> Ceramide phosphoethanolamine + 1,2-Diacyl-sn-glycerol (R13541, EC 2.7.8.48). Catalysed by sphingomyelin synthase / ceramide phosphoethanolamine synthase / phosphatidylethanolamine phospholipase C: sgms1a, 101062959, sgms2a; ceramide phosphoethanolamine synthase / phosphatidylethanolamine phospholipase C: samd8b (101065042), 101069819.
* Digalactosylceramide => Galactosylceramide. Digalactosylceramide + H2O <=> Galactosylceramide + D-Galactose (R04019, EC 3.2.1.22). Catalysed by alpha-galactosidase: gla (101073305).
* Sulfatide => Galactosylceramide. Sulfatide + H2O <=> Galactosylceramide + Sulfate (R04856, EC 3.1.6.8). Catalysed by arylsulfatase A: 101061415, 101072550.
* Digalactosylceramide => Digalactosylceramide sulfate. 3'-Phosphoadenylyl sulfate + Digalactosylceramide <=> Adenosine 3',5'-bisphosphate + Digalactosylceramide sulfate (R05105, EC 2.8.2.11). Catalysed by galactosylceramide sulfotransferase: gal3st1a, gal3st1b.
* Sphingosine => N-Acylsphingosine. Acyl-CoA + Sphingosine <=> CoA + N-Acylsphingosine (R01496, EC 2.3.1.291, 2.3.1.297, 2.3.1.298, 2.3.1.299). Catalysed by sphingoid base N-stearoyltransferase: cers1; sphingoid base N-palmitoyltransferase: cers5, cers6, 105416273; very-long-chain ceramide synthase: cers4a, 101067286, cers2b, cers2a; very-long-chain ceramide synthase / ultra-long-chain ceramide synthase: cers3b.
* Sphingosine => Psychosine. UDP-alpha-D-galactose + Sphingosine <=> UDP + Psychosine (R01928, EC 2.4.1.47). Catalysed by ceramide galactosyltransferase: ugt8.
* Psychosine => Sphingosine. Psychosine + H2O <=> D-Galactose + Sphingosine (R13179, EC 3.2.1.46). Catalysed by galactosylceramidase: galcb.
* Glucosylceramide => N-Acylsphingosine. Glucosylceramide + H2O <=> D-Glucose + N-Acylsphingosine (R01498, EC 3.2.1.45). Catalysed by glucosylceramidase: gba1 (101064629); non-lysosomal glucosylceramidase: gba2 (101072960).
* Lactosylceramide => Glucosylceramide. Lactosylceramide + H2O <=> Glucosylceramide + D-Galactose (R03355, EC 3.2.1.23). Catalysed by beta-galactosidase: glb1 (101062290).
* Lactosylceramide => Lactosylceramide sulfate. 3'-Phosphoadenylyl sulfate + Lactosylceramide <=> Adenosine 3',5'-bisphosphate + Lactosylceramide sulfate (R12960, EC 2.8.2.11). Catalysed by galactosylceramide sulfotransferase: gal3st1a, gal3st1b.
* Lactosylceramide sulfate => Lactosylceramide. Lactosylceramide sulfate + H2O <=> Lactosylceramide + Sulfate (R12961, EC 3.1.6.8). Catalysed by arylsulfatase A: 101061415, 101072550.
* Lactosylceramide sulfate => Gangliotriaosylceramide-II3 sulfate. UDP-N-acetyl-D-galactosamine + Lactosylceramide sulfate <=> UDP + Gangliotriaosylceramide-II3 sulfate (R12962, EC 2.4.1.92). Catalysed by (N-Acetylneuraminyl)-galactosylglucosylceramide N-acetylgalactosaminyltransferase: b4galnt1a (101063785), b4galnt1b (101064428).
* Gangliotriaosylceramide-II3 sulfate => Lactosylceramide sulfate. Gangliotriaosylceramide-II3 sulfate + H2O <=> Lactosylceramide sulfate + N-Acetyl-D-galactosamine (R12963, EC 3.2.1.52). Catalysed by hexosaminidase: hexb (101067014).
* Sphingosine 1-phosphate => Sphingosine. Sphingosine 1-phosphate + H2O <=> Sphingosine + Orthophosphate (R06521, EC 3.1.3.4). Catalysed by phospholipid phosphatase: 101065874, 101066162, plpp2b, 101070779, plpp3, ppap2d, plpp1a; sphingosine-1-phosphate phosphatase 1: 101069308, sgpp1b; sphingosine-1-phosphate phosphotase 2: sgpp2.
* GM4 => Galactosylceramide. Galactosylceramide + N-Acetylneuraminate <=> GM4 + H2O (R04018, EC 3.2.1.18). Catalysed by sialidase-1: neu1 (101075335); sialidase-2/3/4: neu4 (101065981), neu3 (101078624).
* Globoside => alpha-D-Galactosyl-(1->4)-beta-D-galactosyl-(1->4)-beta-D-glucosyl-(1<->1)-ceramide. alpha-D-Galactosyl-(1->4)-beta-D-galactosyl-(1->4)-beta-D-glucosyl-(1<->1)-ceramide + N-Acetyl-D-galactosamine <=> Globoside + H2O (R04184, EC 3.2.1.52). Catalysed by hexosaminidase: hexb.
* alpha-D-Galactosyl-(1->4)-beta-D-galactosyl-(1->4)-beta-D-glucosyl-(1<->1)-ceramide => Lactosylceramide. alpha-D-Galactosyl-(1->4)-beta-D-galactosyl-(1->4)-beta-D-glucosyl-(1<->1)-ceramide + H2O <=> D-Galactose + Lactosylceramide (R03618, EC 3.2.1.22). Catalysed by alpha-galactosidase: gla.
* D-Galactosyl-N-acetyl-D-galactosaminyl-(N-acetylneuraminyl)-D-galactosyl-D-glucosylceramide => N-Acetyl-D-galactosaminyl-(N-acetylneuraminyl)-D-galactosyl-D-glucosylceramide. D-Galactosyl-N-acetyl-D-galactosaminyl-(N-acetylneuraminyl)-D-galactosyl-D-glucosylceramide + H2O <=> N-Acetyl-D-galactosaminyl-(N-acetylneuraminyl)-D-galactosyl-D-glucosylceramide + D-Galactose (R04633, EC 3.2.1.23). Catalysed by beta-galactosidase: glb1.
* N-Acetyl-D-galactosaminyl-(N-acetylneuraminyl)-D-galactosyl-D-glucosylceramide => GM3. N-Acetyl-D-galactosaminyl-(N-acetylneuraminyl)-D-galactosyl-D-glucosylceramide + H2O <=> GM3 + N-Acetyl-D-galactosamine (R04586, EC 3.2.1.52). Catalysed by hexosaminidase: hexb.
* GM3 => Lactosylceramide. Lactosylceramide + N-Acetylneuraminate <=> GM3 + H2O (R03491, EC 3.2.1.18). Catalysed by sialidase-1: neu1; sialidase-2/3/4: neu4, neu3.
* GA1 => GA2. GA1 + H2O <=> GA2 + D-Galactose (R05112, EC 3.2.1.23). Catalysed by beta-galactosidase: glb1.
* GA2 => Lactosylceramide. GA2 + H2O <=> Lactosylceramide + N-Acetyl-D-galactosamine (R03492, EC 3.2.1.52). Catalysed by hexosaminidase: hexb.
* D-Glucosylsphingosine => Sphingosine. D-Glucosylsphingosine + H2O <=> D-Glucose + Sphingosine (R13178, EC 3.2.1.45). Catalysed by glucosylceramidase: gba1; non-lysosomal glucosylceramidase: gba2.

Other genes on the map:
* sftpba (101070812): pulmonary surfactant-associated protein B [K12382]
* psap (101075731): prosaposin isoform X1 [K12382]
* sftpbb (105418031): prosaposin-like [K12382]
* gm2a (101078506): ganglioside GM2 activator [K12383]

Modules complete in this genome:
* Lactosylceramide biosynthesis (M00066)
* Sphingosine biosynthesis (M00099)
* Sphingosine degradation (M00100)
* Sulfoglycolipids biosynthesis, ceramide/1-alkyl-2-acylglycerol => sulfatide/seminolipid (M00067)
* Ceramide biosynthesis (M00094)
